Clusters of the STRING functional association network
Organism: Populus trichocarpa
Each line gives the genes, then the name.

A0A2K1X333, A0A2K1YAV1, A0A2K1YUH6, A0A2K2A0P6, A0A2K2BZW3, A0A2K2C0G5, A0A3N7FPW7, A0A3N7G4I1, A9PA77_POPTR, A9PCU9_POPTR, B9GVD2_POPTR, B9HE61_POPTR, B9IIP3_POPTR, B9MXY4_POPTR, U5FEC8_POPTR, U5FI43_POPTR -> Mixed, incl. Protein of unknown function DUF3511, and Early nodulin-like protein domain
A0A2K1X333, A0A2K1YAV1, A0A2K2C0G5, A9PA77_POPTR, B9IIP3_POPTR -> Mixed, incl. Protein of unknown function DUF3511, and Early nodulin-like protein domain
A0A2K2BZW3, A0A3N7FPW7, A9PCU9_POPTR, B9GVD2_POPTR, B9MXY4_POPTR, U5FEC8_POPTR, U5FI43_POPTR -> Mixed, incl. Protein of unknown function DUF3511, and Early nodulin-like protein domain
A0A2K1WUE7, A0A2K1Y8J8, A0A2K1Y8K0, A0A2K1YB81, A0A2K2BBP2, B9GSZ5_POPTR, B9HIB1_POPTR, B9I233_POPTR, B9N7E7_POPTR, U5GMY7_POPTR -> Mixed, incl. GAGA binding protein-like family, and Transcription repressor KANADI
A0A2K1Y8J8, A0A2K1Y8K0, B9HIB1_POPTR, B9I233_POPTR, B9N7E7_POPTR -> GAGA binding protein-like family, and Protein of unknown function (DUF1677)
A0A2K1WV33, A0A2K1XRT2, A0A2K2A5D5, A0A2K2B687, A0A2K2BVQ6, A0A2K2C058, A0A3N7EE66, A0A3N7EYU4, A0A3N7F319, B9GGL8_POPTR, B9GKF9_POPTR, B9GXD8_POPTR, B9I385_POPTR, B9IEP9_POPTR, U5GI84_POPTR -> Mixed, incl. Uncharacterized protein At1g76660-like, and Protein of unknown function (DUF1677)
A0A2K1WV33, A0A2K2A5D5, A0A2K2B687, A0A2K2BVQ6, A0A2K2C058, B9GKF9_POPTR -> Mixed, incl. Uncharacterized protein At1g76660-like, and CRC domain-containing protein TSO1-like
A0A2K1XRT2, A0A3N7EE66, A0A3N7EYU4, A0A3N7F319, B9GGL8_POPTR, B9GXD8_POPTR -> Mixed, incl. Protein of unknown function (DUF1677), and CRIB domain-containing protein RIC1-like
A0A2K1XH72, A0A2K1YM14, A0A2K1ZQ98, A0A2K2A7G6, A0A2K2AED0, A0A2K2AZ31, A0A2K2B838, A0A2K2BMK0, A0A2K2BMK1, A0A2K2BRR4, A0A2K2BWB2, A0A3N7F6I5, A0A3N7F942, POPTR_T105400, A0A3N7FNP0, A0A3N7FT43, B9GK00_POPTR, B9GMS5_POPTR, B9GTR5_POPTR, B9GTR6_POPTR, B9GTR7_POPTR, B9H4P9_POPTR, B9HFL7_POPTR, B9HI11_POPTR, B9HRT5_POPTR, U5FHY1_POPTR -> Mixed, incl. EF-hand domain pair, and Transcription factor bHLH95-like, basic helix-loop-helix domain
A0A2K1ZQ98, A0A2K2A7G6, A0A2K2AED0, A0A2K2AZ31, A0A2K2BMK0, A0A3N7F6I5, A0A3N7F942, POPTR_T105400, B9GK00_POPTR, B9GTR7_POPTR, B9H4P9_POPTR, B9HFL7_POPTR, B9HI11_POPTR, U5FHY1_POPTR -> Mixed, incl. EF-hand domain pair, and Root cap development
A0A2K2AED0, A0A3N7F6I5, POPTR_T105400, B9GTR7_POPTR, B9HFL7_POPTR -> Mixed, incl. EF-hand domain pair, and Protein WUSCHEL-like
A0A2K2A7G6, A0A2K2AZ31, A0A3N7F942, B9H4P9_POPTR, B9HI11_POPTR, U5FHY1_POPTR -> Mixed, incl. Root cap development, and Transcription factor bHLH95-like, basic helix-loop-helix domain
A0A2K1XH72, A0A2K2B838, A0A3N7FT43, B9GMS5_POPTR, B9GTR5_POPTR, B9GTR6_POPTR -> Mixed, incl. EF-hand domain pair, and Auxin response factor
A0A2K1ZY50, A0A2K2B2R7, A0A2K2B707, A0A2K2BTZ3, A0A2K2BUP0, A0A3N7ENU7, A0A3N7FG29, A9PDK3_POPTR, A9PII9_POPTR, B9HZY6_POPTR, B9IMZ4_POPTR, B9N1L1_POPTR -> Mixed, incl. Zinc-binding domain present in Lin-11, Isl-1, Mec-3., and Wax metabolic process
A0A2K2B2R7, A0A2K2B707, A0A2K2BUP0, A9PDK3_POPTR, A9PII9_POPTR, B9HZY6_POPTR, B9N1L1_POPTR -> Mixed, incl. Zinc-binding domain present in Lin-11, Isl-1, Mec-3., and CO/COL/TOC1, conserved site
A0A2K1XWW2, A0A3N7EET8, A0A3N7FHN9, A9P848_POPTR, B9HTW2_POPTR -> Mixed, incl. PAM68-like, and ELK domain
A0A2K1WRW3, A0A2K1WWY8, A0A2K1Z3R3, A0A2K2A6W1, A0A2K2AEP1, A0A3N7F3E6, A0A3N7F724, A0A3N7F976, A0A3N7FAB2, A0A3N7HWL1, A9PFA7_POPTR, B9H686_POPTR, B9II50_POPTR -> NDRG, and Ligand-gated ion channel
A0A2K1WRW3, A0A2K1WWY8, A0A2K1Z3R3, A0A2K2AEP1, A0A3N7F3E6, A0A3N7HWL1, A9PFA7_POPTR, B9H686_POPTR -> Mixed, incl. NDRG, and GPCR, family 3
A0A2K2ACA6, A9PBN5_POPTR, A9PDE1_POPTR, B9GNA8_POPTR, B9GU48_POPTR, B9H2M9_POPTR, B9HL88_POPTR, B9HPX4_POPTR, B9IE80_POPTR, U5GKC9_POPTR -> Mixed, incl. UDP-glucose transmembrane transport, and GDP-fucose transmembrane transport
A0A2K2ACA6, A9PBN5_POPTR, A9PDE1_POPTR, B9GU48_POPTR, B9IE80_POPTR -> UDP-glucose transmembrane transport, and PMR5 N terminal Domain
A0A2I6U1X8, POPTR_T084900, POPTR_T085100, A0A2K1WMQ3, A0A2K1WMQ5, A0A2K1WMU6, A0A2K1X569, A0A2K1XMW2, A0A2K1Y1P6, A0A2K1Y631, A0A2K1YDA9, A0A2K1ZDD7, A0A2K1ZSQ0, A0A2K2AC42, A0A2K2AC54, A0A2K2AC56, A0A2K2AC79, A0A2K2AGG1, A0A2K2ATJ9, A0A2K2B5Y1, A0A2K2BGB8, A0A2K2BQ36, A0A2K2C246, A0A2K2CD25, A0A3N7EBG2, A0A3N7G6M9, A0A3N7G7W7, POPTR_T085000, A0A3N7HZA0, A9PBC6_POPTR, A9PG67_POPTR, A9PI83_POPTR, B9GKM2_POPTR, B9H8N9_POPTR, B9HD73_POPTR, B9HGC6_POPTR, B9HI84_POPTR, B9HSJ1_POPTR, B9I557_POPTR, B9I5Z6_POPTR, B9IDX4_POPTR, B9IFU7_POPTR, B9IGH2_POPTR, B9MUS9_POPTR, U5GAC0_POPTR, U5GAV2_POPTR, U7DXU1_POPTR -> Mixed, incl. S-receptor-like serine/threonine-protein kinase, and Peptidase S54, rhomboid
A0A2I6U1X8, A0A2K1WMQ3, A0A2K1WMQ5, A0A2K1Y1P6, A0A2K1Y631, A0A2K1YDA9, A0A2K1ZDD7, A0A2K2AC54, A0A2K2AC79, A0A2K2AGG1, A0A2K2ATJ9, A0A2K2B5Y1, A0A2K2BGB8, A0A2K2BQ36, A0A2K2C246, A0A2K2CD25, A0A3N7G6M9, A0A3N7G7W7, POPTR_T085000, A0A3N7HZA0, A9PBC6_POPTR, A9PG67_POPTR, A9PI83_POPTR, B9GKM2_POPTR, B9HD73_POPTR, B9HI84_POPTR, B9HSJ1_POPTR, B9IFU7_POPTR, B9IGH2_POPTR, U5GAC0_POPTR, U5GAV2_POPTR, U7DXU1_POPTR -> Mixed, incl. Polyketide cyclase/dehydrase, and Peptidase S54, rhomboid
A0A2K1WMQ5, A0A2K1Y1P6, A0A2K1Y631, A0A2K1YDA9, A0A2K1ZDD7, A0A2K2AC54, A0A2K2AGG1, A0A2K2ATJ9, A0A2K2B5Y1, A0A2K2BGB8, A0A2K2BQ36, A0A3N7G6M9, A0A3N7G7W7, POPTR_T085000, A0A3N7HZA0, A9PBC6_POPTR, A9PG67_POPTR, A9PI83_POPTR, B9GKM2_POPTR, B9HD73_POPTR, B9HI84_POPTR, B9HSJ1_POPTR, B9IFU7_POPTR, B9IGH2_POPTR, U5GAC0_POPTR, U5GAV2_POPTR, U7DXU1_POPTR -> Mixed, incl. Peptidase S54, rhomboid, and Polyketide cyclase/dehydrase
A0A2K1WMQ5, A0A2K1Y631, A0A2K1YDA9, A0A2K2AC54, A0A2K2AGG1, A0A2K2B5Y1, A0A2K2BGB8, A0A2K2BQ36, POPTR_T085000, A0A3N7HZA0, A9PBC6_POPTR, A9PI83_POPTR, B9GKM2_POPTR, B9HD73_POPTR, B9HI84_POPTR, B9HSJ1_POPTR, B9IFU7_POPTR, B9IGH2_POPTR, U5GAC0_POPTR, U5GAV2_POPTR, U7DXU1_POPTR -> Mixed, incl. Peptidase S54, rhomboid, and Polyketide cyclase/dehydrase
A0A2K1WMQ5, A0A2K1Y631, A0A2K2AC54, A0A2K2B5Y1, A0A2K2BGB8, A0A3N7HZA0, A9PBC6_POPTR, A9PI83_POPTR, B9GKM2_POPTR, B9HD73_POPTR, B9HI84_POPTR, B9IFU7_POPTR, B9IGH2_POPTR, U5GAC0_POPTR -> Mixed, incl. Peptidase S54, rhomboid, and 14-3-3 protein, conserved site
A0A2K1WMQ5, A0A2K1Y631, A0A2K2BGB8, A0A3N7HZA0, A9PI83_POPTR, B9GKM2_POPTR, B9HD73_POPTR, B9IFU7_POPTR -> Mixed, incl. Peptidase S54, rhomboid, and 14-3-3 protein, conserved site
A0A2K2AC54, A0A2K2B5Y1, A9PBC6_POPTR, B9HI84_POPTR, B9IGH2_POPTR, U5GAC0_POPTR -> Mixed, incl. Peptidase S54, rhomboid, and 14-3-3 protein, conserved site
POPTR_T069800, A0A2K1WP62, A0A2K1X9Y4, A0A2K1XBF6, A0A2K1XW05, A0A2K1XWX6, A0A2K1ZW38, A0A2K2AR10, A0A2K2BHJ9, A0A3N7EP33, A0A3N7F5Z2, A0A3N7FZY0, A9PGM9_POPTR, A9PGU4_POPTR, B9GH22_POPTR, B9GIR0_POPTR, B9GQN7_POPTR, B9GVR1_POPTR, B9H6E0_POPTR, B9HA08_POPTR, B9HBD2_POPTR, B9HIV4_POPTR, B9HK95_POPTR, B9HRW8_POPTR, B9HUR9_POPTR, B9MWZ7_POPTR, B9MX73_POPTR, B9N4V5_POPTR, U5FGJ6_POPTR, U5FL32_POPTR, U5FN18_POPTR, U5FU66_POPTR, U5GEF8_POPTR -> Mixed, incl. Hsp90 protein binding, and HSP90, C-terminal domain
POPTR_T085100, A0A2K1WMU6, A0A2K1X569, A0A2K1ZSQ0, A0A2K2AC42, A0A2K2AC56, B9H8N9_POPTR, B9I557_POPTR, B9I5Z6_POPTR, B9IDX4_POPTR, B9MUS9_POPTR -> S-receptor-like serine/threonine-protein kinase, and No apical meristem (NAM) protein
A0A2K1ZSQ0, B9H8N9_POPTR, B9I557_POPTR, B9I5Z6_POPTR, B9IDX4_POPTR, B9MUS9_POPTR -> Mixed, incl. PAN-like domain, and Mismatch repair (MMR) directed by MSH2:MSH3 (MutSbeta)
POPTR_T105900, A0A2K1XEZ7, B9GN26_POPTR, B9ILF8_POPTR, U5GCL0_POPTR -> Thiosulfate transport, and Protein AIG2-like
POPTR_T069800, A0A2K1WP62, A0A2K1XBF6, A0A2K1XWX6, A0A2K2AR10, A0A3N7EP33, A0A3N7F5Z2, A0A3N7FZY0, A9PGM9_POPTR, A9PGU4_POPTR, B9GH22_POPTR, B9GIR0_POPTR, B9GVR1_POPTR, B9H6E0_POPTR, B9HA08_POPTR, B9HBD2_POPTR, B9HIV4_POPTR, B9HK95_POPTR, B9HRW8_POPTR, B9HUR9_POPTR, B9MWZ7_POPTR, B9MX73_POPTR, B9N4V5_POPTR, U5FGJ6_POPTR, U5FL32_POPTR, U5FN18_POPTR, U5FU66_POPTR, U5GEF8_POPTR -> Hsp90 protein binding, and HSP90, C-terminal domain
A0A2K1WUF0, A0A2K1XNM6, A0A2K1YIB7, XOAT4, A0A2K2AE87, A0A2K2BXD7, A0A3N7ERQ8, B9GHE2_POPTR, B9HGU4_POPTR, B9HSB0_POPTR, B9I2Y3_POPTR, B9IBL4_POPTR, B9N2N2_POPTR, B9N3H8_POPTR, U5FSE5_POPTR, U7E1A7_POPTR -> Glycosyltransferase 34, and Mitochondrial L-ornithine transmembrane transport
A0A2K1XNM6, A0A3N7ERQ8, B9HSB0_POPTR, B9I2Y3_POPTR, B9N2N2_POPTR, B9N3H8_POPTR, U7E1A7_POPTR -> Mitochondrial L-ornithine transmembrane transport, and Glycosyltransferase 34
POPTR_T069800, A0A2K1WP62, A0A2K1XWX6, A0A2K2AR10, A9PGU4_POPTR, B9GH22_POPTR, B9GIR0_POPTR, B9GVR1_POPTR, B9H6E0_POPTR, B9HA08_POPTR, B9HBD2_POPTR, B9HIV4_POPTR, B9HK95_POPTR, B9HRW8_POPTR, B9HUR9_POPTR, B9MX73_POPTR, B9N4V5_POPTR, U5FGJ6_POPTR, U5FL32_POPTR, U5FN18_POPTR, U5FU66_POPTR, U5GEF8_POPTR -> Hsp90 protein binding, and Heat shock protein Hsp90, conserved site
A0A2K1WP62, A0A2K1XWX6, A0A2K2AR10, A9PGU4_POPTR, B9GH22_POPTR, B9GIR0_POPTR, B9GVR1_POPTR, B9H6E0_POPTR, B9HA08_POPTR, B9HIV4_POPTR, B9HUR9_POPTR, B9MX73_POPTR, B9N4V5_POPTR, U5FL32_POPTR, U5FN18_POPTR, U5FU66_POPTR, U5GEF8_POPTR -> Mixed, incl. Heat shock protein Hsp90, conserved site, and Protein Sgt1-like
A0A2K1WUF0, A0A2K2AE87, A0A2K2BXD7, B9GHE2_POPTR, B9HGU4_POPTR -> Stigma development, and Apical protein localization
A0A2K1XWX6, A0A2K2AR10, A9PGU4_POPTR, B9GH22_POPTR, B9GIR0_POPTR, B9HUR9_POPTR, B9MX73_POPTR, B9N4V5_POPTR, U5FL32_POPTR, U5FN18_POPTR, U5FU66_POPTR, U5GEF8_POPTR -> Mixed, incl. Protein Sgt1-like, and Heat shock protein Hsp90, conserved site
POPTR_T113300, A0A2K1X5P7, A0A2K1XHW7, A0A2K1YD47, A0A2K1YLB0, A0A2K1Z1F6, A0A2K1ZCG5, A0A2K2A0B0, A0A2K2A5A4, A0A2K2ARQ8, A0A2K2C330, A0A3N7FMQ3, A0A3N7H3H4, A0A3N7HTY0, A9PAL4_POPTR, A9PEN3_POPTR, B9GW64_POPTR, B9GYP7_POPTR, B9H3D2_POPTR, B9HQZ5_POPTR, B9HTG6_POPTR, B9HWH2_POPTR, B9ID06_POPTR, B9IGV4_POPTR, B9NAY3_POPTR, U5FGQ1_POPTR, U5FLT4_POPTR, U5GSX2_POPTR, U7DUP9_POPTR, POPTR_T142900 -> Mixed, incl. Pepsin-like domain, plant, and Molecular chaperone regulator BAG
POPTR_T113300, A0A2K1XHW7, A0A2K1YD47, A0A2K1YLB0, A0A2K1ZCG5, A0A2K2A0B0, A0A2K2ARQ8, A0A3N7FMQ3, A0A3N7H3H4, A0A3N7HTY0, A9PAL4_POPTR, B9GW64_POPTR, B9GYP7_POPTR, B9H3D2_POPTR, B9HQZ5_POPTR, B9HTG6_POPTR, B9HWH2_POPTR, B9ID06_POPTR, B9IGV4_POPTR, B9NAY3_POPTR, U5FGQ1_POPTR, U5FLT4_POPTR, U5GSX2_POPTR, U7DUP9_POPTR, POPTR_T142900 -> Mixed, incl. Molecular chaperone regulator BAG, and Pepsin-like domain, plant
